Organism: Anthoceros agrestis
Source: MapMan bin assignment (PLAZA 5.0)

Genes assigned to this bin (1):
- AagrBONN_evm.TU.Sc2ySwM_368.297

MapMan bin: Solute transport > primary active transport > V-type ATPase complex > peripheral V1 subcomplex > subunit B
Identifier: 24.1.1.2.2
Parent bin: Solute transport > primary active transport > V-type ATPase complex > peripheral V1 subcomplex
